One subsystem of KBase model GCF_000024165.1, a genome-scale metabolic model of Candidatus Accumulibacter phosphatis: 3 reactions and 2 genes.
The model file names no subsystems; reactions are grouped by the subsystem or pathway that their identifiers have in BiGG, VMH, KEGG or MetaCyc, so a group may be only a fragment of its pathway.

- NADH + O2 + H+ + 3-Hydroxyphenylacetate → H2O + NAD + Homoprotocatechuate in the cytosol. 3-Hydroxyphenylacetate,NADH:oxygen oxidoreductase (3-hydroxylating) (EC 1.14.13.3, 1.14.14.9), encoded by CAP2UW1_RS09865. KEGG R03299.
- H+ + L-Tyrosine → CO2 + Tyramine in the cytosol. L-tyrosine carboxy-lyase (tyramine-forming) (EC 4.1.1.25, 4.1.1.28), encoded by CAP2UW1_RS10095. KEGG R00736.
- NADH + O2 + H+ + 4-Hydroxyphenylacetate → H2O + NAD + Homoprotocatechuate in the cytosol. 4-hydroxyphenylacetate,NADH:oxygen oxidoreductase (3-hydroxylating) (EC 1.14.13.3, 1.14.14.9), encoded by CAP2UW1_RS09865. KEGG R02698.

Genes: CAP2UW1_RS09865, CAP2UW1_RS10095

Subsystem: Tyrosine metabolism